Receptor: IL4R
Organism: Ovis aries

Ligands in cell-cell communication lists:
IL13: listed by ConnectomeDB2025; inferred from the human pair; PMID 11709756
IL4 (Interleukin-4): listed by ConnectomeDB2025; inferred from the human pair; PMID 11786020, 7918378